Organism: Thermomonas fusca. Proteins placed by automatic annotation (unreviewed entries).

Sub-pathway: L-isoleucine from 2-oxobutanoate
Step 1 of 4: acetolactate synthase (EC 2.2.1.6). Genes: E5S66_03130 (A0A5R9PKA7)
  2 pyruvate + H(+) = (2S)-2-acetolactate + CO2 [RHEA:25249]
Step 2 of 4: ketol-acid reductoisomerase (NADP(+)) (EC 1.1.1.86); ketol-acid reductoisomerase [NAD(P)(+)] (EC 1.1.1.383). Genes: ilvC (E5S66_03135, A0A5R9PHN6)
  (2R)-2,3-dihydroxy-3-methylbutanoate + NADP(+) = (2S)-2-acetolactate + NADPH + H(+) [RHEA:22068]
  (2R,3R)-2,3-dihydroxy-3-methylpentanoate + NADP(+) = (S)-2-ethyl-2-hydroxy-3-oxobutanoate + NADPH + H(+) [RHEA:13493]
Step 3 of 4: dihydroxy-acid dehydratase (EC 4.2.1.9). Genes: ilvD (E5S66_03140, A0A5R9PI07)
  (2R,3R)-2,3-dihydroxy-3-methylpentanoate = (S)-3-methyl-2-oxopentanoate + H2O [RHEA:27694]
  (2R)-2,3-dihydroxy-3-methylbutanoate = 3-methyl-2-oxobutanoate + H2O [RHEA:24809]
Step 4 of 4: branched-chain-amino-acid transaminase (EC 2.6.1.42). Genes: E5S66_11340 (A0A5R9PCB4)
  L-isoleucine + 2-oxoglutarate = (S)-3-methyl-2-oxopentanoate + L-glutamate [RHEA:24801]
  L-valine + 2-oxoglutarate = 3-methyl-2-oxobutanoate + L-glutamate [RHEA:24813]
  L-leucine + 2-oxoglutarate = 4-methyl-2-oxopentanoate + L-glutamate [RHEA:18321]

Pathway: L-isoleucine biosynthesis (amino-acid biosynthesis) in Thermomonas fusca.
